Organism: Cohnella luojiensis. Proteins placed by automatic annotation (unreviewed entries).

Other members. Genes: E2980_12760 (A0A4Y8LX83)

Pathway: protein glycosylation (protein modification) in Cohnella luojiensis.
